One subsystem of Gut microbiome atlas model msp_0705, a genome-scale metabolic model of unclassified Lachnoclostridium (metagenomic species pangenome msp_0705): 3 reactions.
The model file names no subsystems; reactions are grouped by the subsystem or pathway that their identifiers have in BiGG, VMH, KEGG or MetaCyc, so a group may be only a fragment of its pathway.

- H2O + Inositol 1-phosphate -> Phosphate + H+ + L-Inositol in the cytosol. myo-Inositol 1-phosphate phosphahydrolase (EC 3.1.3.25), no gene assigned.
- H2O + Inositol 4-phosphate -> Phosphate + H+ + L-Inositol in the cytosol. myo-Inositol 4-phosphate phosphahydrolase (EC 3.1.3.25), no gene assigned.
- 2-Inosose -> H2O + DKDI in the cytosol. 2,4,6/3,5-Pentahydroxycyclohexanone hydro-lyase (EC 4.2.1.44), no gene assigned.

Subsystem: Inositol phosphate metabolism